16bestgem Nannochloropsis gaditana: chlorosalicylate degradation
Organism: Microchloropsis gaditana
3 reactions and 5 genes.

1. maleylacetate reductase
   2-maleylacetate + NAD(P)H + H+ → 3-oxoadipate + NAD(P)+  (cytosol)
   Genes: Naga_100021g28

2. 4-chlorosalicylate monooxygenase
   2 H+ + 4-chlorosalicylate + dioxygen + NADH → 4-chlorocatechol + CO2 + H2O + NAD+  (cytosol)
   Genes: (Naga_101430g1) or (Naga_100109g3) or (Naga_100268g3 and Naga_100020g19) or (Naga_100268g3)

3. 5-chlorosalicylate 1-monooxygenase
   NADH + 2 H+ + 5-chlorosalicylate + dioxygen → 4-chlorocatechol + H2O + CO2 + NAD+  (cytosol)
   Genes: (Naga_101430g1) or (Naga_100109g3) or (Naga_100268g3 and Naga_100020g19) or (Naga_100268g3)